Lipid IV(A) biosynthesis in Burkholderia latens

Class: Glycolipid biosynthesis. Proteins placed by automatic annotation (unreviewed entries).

Sub-pathway: lipid IV(A) from (3R)-3-hydroxytetradecanoyl-[acyl-carrier-protein] and UDP-N-acetyl-alpha-D-glucosamine
Step 1 of 6: acyl-[acyl-carrier-protein]--UDP-N-acetylglucosamine O-acyltransferase (EC 2.3.1.129). Genes: lpxA (F7R21_25110, A0A6H9STN8)
  a (3R)-hydroxyacyl-[ACP] + UDP-N-acetyl-alpha-D-glucosamine = a UDP-3-O-[(3R)-3-hydroxyacyl]-N-acetyl-alpha-D-glucosamine + holo-[ACP] [RHEA:67812]
Step 2 of 6: UDP-3-O-acyl-N-acetylglucosamine deacetylase (EC 3.5.1.108). Genes: lpxC (F7R21_29945, A0A6H9SR68)
  a UDP-3-O-[(3R)-3-hydroxyacyl]-N-acetyl-alpha-D-glucosamine + H2O = a UDP-3-O-[(3R)-3-hydroxyacyl]-alpha-D-glucosamine + acetate [RHEA:67816]
Step 4 of 6: UDP-2,3-diacylglucosamine diphosphatase (EC 3.6.1.54). Genes: lpxH (F7R21_18880, A0A6H9TKD6)
  UDP-2-N,3-O-bis[(3R)-3-hydroxytetradecanoyl]-alpha-D-glucosamine + H2O = 2-N,3-O-bis[(3R)-3-hydroxytetradecanoyl]-alpha-D-glucosaminyl 1-phosphate + UMP + 2 H(+) [RHEA:25213]
Step 6 of 6: tetraacyldisaccharide 4'-kinase (EC 2.7.1.130). Genes: lpxK (F7R21_20990, A0A6H9SJR8)
  a lipid A disaccharide + ATP = a lipid IVA + ADP + H(+) [RHEA:67840]
